Organism: Colletotrichum spinosum. Proteins placed by automatic annotation (unreviewed entries).

Sub-pathway: CDP-diacylglycerol from sn-glycerol 3-phosphate
Step 3 of 3: phosphatidate cytidylyltransferase (EC 2.7.7.41). Genes: C8035_v012384 (A0A4R8Q9C9)
  a 1,2-diacyl-sn-glycero-3-phosphate + CTP + H(+) = a CDP-1,2-diacyl-sn-glycerol + diphosphate [RHEA:16229]

Not placed at a step:
Other members. Genes: C8035_v007455 (A0A4R8PRW9)

Pathway: CDP-diacylglycerol biosynthesis (phospholipid metabolism) in Colletotrichum spinosum.
